Biotin biosynthesis in Tetrasphaera HKS02

Genome GCF_009707485.1 (Actinomycetota); 7 of 8 orthologous groups present.

- UbiE, Ubiquinone/menaquinone biosynthesis C-methylase UbiE/MenG (COG2226): GKE56_RS00800 (WP_195908199.1, 288 aa), GKE56_RS01445 (WP_154683050.1, 316 aa), GKE56_RS03045 (WP_154683300.1, 211 aa), GKE56_RS03900 (WP_154683430.1, 273 aa), GKE56_RS04855 (WP_230209192.1, 145 aa), GKE56_RS05960 (WP_195908258.1, 253 aa), GKE56_RS07500 (WP_154684009.1, 231 aa), GKE56_RS08710 (WP_154684212.1, 327 aa), GKE56_RS09275 (WP_154684307.1, 257 aa), GKE56_RS10865 (WP_154684555.1, 230 aa), GKE56_RS11180 (WP_230208911.1, 229 aa), GKE56_RS16370 (WP_154685448.1, 274 aa), GKE56_RS16455 (WP_154685462.1, 207 aa)
- CypX, Cytochrome P450 (COG2124; EC 1.14.14.46): GKE56_RS11315 (WP_230208913.1, 400 aa)
- BioF, 7-keto-8-aminopelargonate synthetase (COG0156; EC 2.3.1.47): GKE56_RS05785 (WP_154683728.1, 374 aa)
- BioA, Adenosylmethionine-8-amino-7-oxononanoate aminotransferase (COG0161; EC 2.6.1.62): GKE56_RS05780 (WP_154683727.1, 437 aa), GKE56_RS07830 (WP_154684066.1, 466 aa), GKE56_RS12265 (WP_154684785.1, 458 aa)
- BioD, Dethiobiotin synthetase (COG0132; EC 6.3.3.3): GKE56_RS05790 (WP_230209218.1, 252 aa)
- BioB, Biotin synthase (COG0502; EC 2.8.1.6): GKE56_RS05770 (WP_154683725.1, 338 aa)
- BirA2, Biotin-protein ligase (COG0340; EC 6.3.4.15): GKE56_RS00555 (WP_154682903.1, 261 aa)
Not found in this genome: BioW (COG1424)
